5-methoxycarbonylmethyl-2-thiouridine-tRNA biosynthesis in Phalacrocorax carbo

Class: tRNA modification. Proteins placed by automatic annotation (unreviewed entries).

Other members. Genes: N336_12390 (A0A093PU17), N336_04625 (A0A093QW50), N336_01144 (A0A093QWU1), N336_01484 (A0A093R8E8)
